Cell cycle organisation > organellar DNA replication > DNA gyrase complex > subunit B
Amborella trichopoda, MapMan bin assignment (PLAZA 5.0)

Identifier: 13.5.3.2
Parent bin: Cell cycle organisation > organellar DNA replication > DNA gyrase complex

Genes assigned to this bin (1):
- ATR0759G018
